A KEGG organism pathway
Organism: Mycobacterium tuberculosis H37Rv (Prokaryotes > Bacteria > Actinomycetota > Mycobacterium)
Genes are placed on KEGG's reference pathway by orthology. The organism may not use every step.

Reactions:
- Sedoheptulose 7-phosphate <=> D-glycero-beta-D-manno-Heptose 7-phosphate (R05645, EC 5.3.1.28). Catalysed by D-sedoheptulose 7-phosphate isomerase: gmhA (Rv0113).
- D-glycero-beta-D-manno-Heptose 1,7-bisphosphate => D-glycero-beta-D-manno-Heptose 1-phosphate. D-glycero-beta-D-manno-Heptose 1,7-bisphosphate + H2O <=> D-glycero-beta-D-manno-Heptose 1-phosphate + Orthophosphate (R05647, EC 3.1.3.82). Catalysed by D-glycero-D-manno-heptose 1,7-bisphosphate phosphatase: gmhB (Rv0114).
- Sedoheptulose 7-phosphate <=> D-glycero-alpha-D-manno-Heptose 7-phosphate (R09769, EC 5.3.1.28). Catalysed by D-sedoheptulose 7-phosphate isomerase: gmhA.
- D-glycero-alpha-D-manno-Heptose 7-phosphate => D-glycero-alpha-D-manno-Heptose 1,7-bisphosphate. D-glycero-alpha-D-manno-Heptose 7-phosphate + ATP <=> D-glycero-alpha-D-manno-Heptose 1,7-bisphosphate + ADP (R09770, EC 2.7.1.168). Catalysed by D-glycero-alpha-D-manno-heptose-7-phosphate kinase: hddA (Rv0115).
- D-glycero-alpha-D-manno-Heptose 1,7-bisphosphate => D-glycero-alpha-D-manno-Heptose 1-phosphate. D-glycero-alpha-D-manno-Heptose 1,7-bisphosphate + H2O <=> D-glycero-alpha-D-manno-Heptose 1-phosphate + Orthophosphate (R09771, EC 3.1.3.83). Catalysed by D-glycero-D-manno-heptose 1,7-bisphosphate phosphatase: gmhB.

Compounds on the reference map, across all species:
UDP-N-acetyl-alpha-D-glucosamine; D-Ribulose 5-phosphate; Acyl-carrier protein; D-Arabinose 5-phosphate; 3-Deoxy-D-manno-octulosonate; Octadecanoyl-[acyl-carrier protein]; CMP-3-deoxy-D-manno-octulosonate; 3-Deoxy-D-manno-octulosonate 8-phosphate; UDP-2,3-bis(3-hydroxytetradecanoyl)glucosamine; UDP-3-O-(3-hydroxytetradecanoyl)-N-acetylglucosamine; Lipid X; 2,3,2'3'-Tetrakis(3-hydroxytetradecanoyl)-D-glucosaminyl-1,6-beta-D-glucosamine 1,4'-bisphosphate; Lipid A disaccharide; Dodecanoyl-[acyl-carrier protein]; Sedoheptulose 7-phosphate; Tetradecanoyl-[acp]; UDP-3-O-(3-hydroxytetradecanoyl)-D-glucosamine; 3-Deoxy-D-manno-octulosonyl-lipid IV(A); KDO2-lipid IVA; KDO2-lipid A; Lauroyl-KDO2-lipid IV(A); ADP-D-glycero-beta-D-manno-heptose; ADP-L-glycero-beta-D-manno-heptose; D-glycero-beta-D-manno-Heptose 7-phosphate; D-glycero-beta-D-manno-Heptose 1-phosphate; D-glycero-beta-D-manno-Heptose 1,7-bisphosphate; 4-O-Phospho-alpha-Kdo-(2->6)-lipid IVA; D-glycero-alpha-D-manno-Heptose 7-phosphate; D-glycero-alpha-D-manno-Heptose 1,7-bisphosphate; D-glycero-alpha-D-manno-Heptose 1-phosphate; GDP-D-glycero-alpha-D-manno-heptose; Lipid IIA; alpha-Kdo-(2->4)-alpha-Kdo-(2->6)-[4-P-L-Ara4N]-lipid A; (9Z)-Hexadec-9-enoyl-KDO2-lipid IV(A); KDO2-lipid A 1-diphosphate; PEtN-KDO2-lipid A; KDO2-lipid A 1-(2-aminoethyl diphosphate); KDO2-lipid A 1,4'-bis(2-aminoethyl diphosphate); Lipid IVB; Deacyl-lipid IVB; Deacyl-lipid IVA; H. pylori KDO2-lipid A; Palmitoleoyl-myristoyl-KDO2-lipid A; 3'-O-Deacylated KDO2-lipid A; C16-KDO2-lipid A; 1-Dephospho-KDO2-lipid A; 1-PEtN-KDO2-lipid A; 1-PEtN-KDO-lipid A; 4'-Dephosphorylated 1-PEtN-KDO-lipid A; H. pylori KDO-lipid A; Stearoyl-KDO2-lipid IVA; Lipid IIB; (S)-2-Hydroxymyristate-modified lipid A; H. pylori KDO2-lipid IVA

Name of this pathway: Lipopolysaccharide biosynthesis - Mycobacterium tuberculosis H37Rv
KEGG pathway mtu00540
Class: Metabolism > Glycan biosynthesis and metabolism

Lipopolysaccharide (LPS) is the major component of the outer membrane of Gram-negative bacteria consisting of three domains: a hydrophobic anchor called lipid A, a non-repeating core oligosaccharide (OS) and a repetitive glycan polymer called O-antigen or O-polysaccharide (O-PS). The enzymes for the biosynthesis of lipid A are well conserved among Gram-negative bacterial species. The core OS connecting lipid A with O-antigen is divided into inner and outer parts. Five core types, K-12 and R1-R4, are identified in Escherichia coli, with the common inner part composed of Kdo (ketodeoxyoctulosonic acid) and Hep (heptose) residues and the outer part made of various sugar residues. O-antigen is the most variable part used for serotyping of pathogenic Escherichia coli, where about 170 types are known. All three domains are involved in toxicity, pathogenicity, antimicrobial resistance and other activities.

Related pathways:
- Pentose phosphate pathway; Amino sugar and nucleotide sugar metabolism

References:
- Heinrichs DE et al. Molecular basis for structural diversity in the core regions of the lipopolysaccharides of Escherichia coli and Salmonella enterica. Mol Microbiol 30:221-32 (1998) PMID:9791168
- Kneidinger B et al. Biosynthesis pathway of ADP-L-glycero-beta-D-manno-heptose in Escherichia coli. J Bacteriol 184:363-9 (2002) doi:10.1128/JB.184.2.363-369.2002
- Wyckoff TJ et al. Antibacterial and anti-inflammatory agents that target endotoxin. Trends Microbiol 6:154-9 (1998) PMID:9587193
- Shibayama K et al. Conserved structural regions involved in the catalytic mechanism of Escherichia coli K-12 WaaO (RfaI). J Bacteriol 180:5313-8 (1998) PMID:9765561
- Raetz CR and Whitfield C. Lipopolysaccharide endotoxins. Annu Rev Biochem 71:635-700 (2002) doi:10.1146/annurev.biochem.71.110601.135414
- Rubin EJ et al. Identification of a broad family of lipid A late acyltransferases with non-canonical substrate specificity. Mol Microbiol 91:887-99 (2014) doi:10.1111/mmi.12501
- Stead CM et al. Removal of the outer Kdo from Helicobacter pylori lipopolysaccharide and its impact on the bacterial surface. Mol Microbiol 78:837-52 (2010) doi:10.1111/j.1365-2958.2010.07304.x
- Ebbensgaard A et al. The Role of Outer Membrane Proteins and Lipopolysaccharides for the Sensitivity of Escherichia coli to Antimicrobial Peptides. Front Microbiol 9:2153 (2018) doi:10.3389/fmicb.2018.02153
- Botos I et al. Insertion of proteins and lipopolysaccharide into the bacterial outer membrane. Philos Trans R Soc Lond B Biol Sci 372:20160224 (2017) doi:10.1098/rstb.2016.0224
